One subsystem of EMBL GEMs Saccharibacter floricola DSM 15669, a genome-scale metabolic model of Saccharibacter floricola DSM 15669: 7 reactions and 6 genes.
The model file names no subsystems; reactions are grouped by the subsystem or pathway that their identifiers have in BiGG, VMH, KEGG or MetaCyc, so a group may be only a fragment of its pathway.

- Dihydroxyacetone phosphate => Methylglyoxal + Phosphate in the cytosol. Methylglyoxal synthase (EC 4.2.3.3), spontaneous (no gene).
- H+ + Methylglyoxal + NADPH => Acetol + NADP+ in the cytosol. Aldose reductase (methylglyoxal) (EC 1.1.1.-), encoded by WP_018979853.1 or WP_026294209.1.
- H+ + Methylglyoxal + NADH => D-Lactaldehyde + NAD+ in the cytosol. D-Lactaldehyde:NAD+ 1-oxidoreductase (EC 1.1.1.79), encoded by WP_018980893.1.
- H+ + D-Lactaldehyde + NADH <=> (R)-Propane-1,2-diol + NAD+ in the cytosol. Lacaldehyde reductase (R-propane-1,2-diol forming) (EC 1.1.1.77), no gene assigned.
- H+ + Methylglyoxal + NADPH => L-Lactaldehyde + NADP+ in the cytosol. L-Lactaldehyde:NADP+ 1-oxidoreductase (EC 1.2.1.49), no gene assigned.
- Reduced glutathione + Methylglyoxal => (R)-S-Lactoylglutathione in the cytosol. Lactoylglutathione lyase (EC 4.4.1.5), encoded by WP_026294048.1.
- H2O + (R)-S-Lactoylglutathione => Reduced glutathione + H+ + D-Lactate in the cytosol. Hydroxyacylglutathione hydrolase (EC 3.1.2.6), encoded by WP_018980261.1 or WP_018981034.1.

Subsystem: Methylglyoxal Metabolism